Biotin biosynthesis in Cyanobium usitatum str. Tous

Class: Cofactor biosynthesis. Proteins placed by automatic annotation (unreviewed entries).

Sub-pathway: 7,8-diaminononanoate from 8-amino-7-oxononanoate (SAM route)
Step 1 of 1: adenosylmethionine--8-amino-7-oxononanoate transaminase (EC 2.6.1.62). Genes: bioA (C7K55_07975, A0A2P7MVI7)
  (8S)-8-amino-7-oxononanoate + S-adenosyl-L-methionine = S-adenosyl-4-methylsulfanyl-2-oxobutanoate + (7R,8S)-7,8-diammoniononanoate [RHEA:16861]

Sub-pathway: biotin from 7,8-diaminononanoate
Step 1 of 2: dethiobiotin synthase (EC 6.3.3.3). Genes: bioD (C7K55_05200, A0A2P7MYL5)
  (7R,8S)-7,8-diammoniononanoate + CO2 + ATP = (4R,5S)-dethiobiotin + ADP + phosphate + 3 H(+) [RHEA:15805]
  (7R,8S)-8-amino-7-(carboxyamino)nonanoate + ATP = (4R,5S)-dethiobiotin + ADP + phosphate + H(+) [RHEA:63684]
Step 2 of 2: biotin synthase (EC 2.8.1.6). Genes: bioB (C7K55_10810, A0A2P7MT34)
  (4R,5S)-dethiobiotin + (sulfur carrier)-SH + 2 reduced [2Fe-2S]-[ferredoxin] + 2 S-adenosyl-L-methionine = (sulfur carrier)-H + biotin + 2 5'-deoxyadenosine + 2 L-methionine + 2 oxidized [2Fe-2S]-[ferredoxin] [RHEA:22060]
